AGORA2 Propionibacterium sp HGH0353: Glutamate metabolism
Organism: Propionibacterium sp HGH0353
6 reactions and 7 genes.
Reactions are grouped by the subsystem they have in other AGORA2 strains.

reaction | equation | compartment | EC | gene rule | PMID
glutamate racemase | D-Glutamate <=> L-glutamate | cytoplasm | 5.1.1.3 | - | -
Glutamine Synthetase | ATP + L-glutamate + Ammonium => ADP + L-glutamine + proton + hydrogenphosphate | cytoplasm | 6.3.1.2 | HMPREF1485_RS09190 or HMPREF1485_RS09140 | -
glutaminase | L-glutamine + Water => L-glutamate + Ammonium | cytoplasm | 1.4.1.13, 1.4.7.1, 3.5.1.2, 3.5.1.38, 4.3.3.6, 6.3.4.2, 6.3.5.2, 6.3.5.4, 6.3.5.5 | HMPREF1485_RS04990 | -
glutamate dehydrogenase (NAD) | L-glutamate + Water + Nicotinamide adenine dinucleotide => 2-Oxoglutarate + proton + Nicotinamide adenine dinucleotide - reduced + Ammonium | cytoplasm | 1.4.1.4 | HMPREF1485_RS12150 | -
glutamate dehydrogenase (NADP) | L-glutamate + Water + Nicotinamide adenine dinucleotide phosphate <=> 2-Oxoglutarate + proton + Nicotinamide adenine dinucleotide phosphate - reduced + Ammonium | cytoplasm | 1.4.1.4 | HMPREF1485_RS00610 | -
L-Glutamate:NADP+ oxidoreductase (transaminating) | 2 L-glutamate + Nicotinamide adenine dinucleotide phosphate <=> 2-Oxoglutarate + L-glutamine + proton + Nicotinamide adenine dinucleotide phosphate - reduced | cytoplasm | 1.4.1.13 | HMPREF1485_RS11290 and HMPREF1485_RS11285 | -